Regulon: PH01000150G0690 targets
Species: Phyllostachys heterocycla
Database: PlantRegMap
Method: promoter scan with the factor's binding motif, no further support

Genes with the motif in their promoter (400):
PH01000000G2740 PH01000002G2770 PH01000002G4280 PH01000003G2710 PH01000005G0880 PH01000005G2900 PH01000005G3110 PH01000009G1080 PH01000010G3150 PH01000013G1690 PH01000014G0610 PH01000017G0080 PH01000017G2230 PH01000019G2500 PH01000020G2250 PH01000022G0840 PH01000025G0840 PH01000026G0390 PH01000026G0430 PH01000026G1290 PH01000026G1560 PH01000029G2170 PH01000030G1490 PH01000032G0410 PH01000036G0800
PH01000036G2220 PH01000036G2310 PH01000041G0200 PH01000043G0510 PH01000044G0720 PH01000044G1380 PH01000046G1390 PH01000049G0180 PH01000049G0190 PH01000050G0890 PH01000056G0500 PH01000057G0240 PH01000064G0630 PH01000064G0990 PH01000068G0230 PH01000069G0560 PH01000073G0440 PH01000076G0220 PH01000079G0450 PH01000080G1010 PH01000080G1890 PH01000083G1240 PH01000087G1270 PH01000094G1140 PH01000103G0360
PH01000106G0580 PH01000106G1220 PH01000107G1000 PH01000108G0120 PH01000112G0150 PH01000113G1810 PH01000128G1160 PH01000135G0090 PH01000136G0290 PH01000139G0010 PH01000139G0770 PH01000145G0560 PH01000145G1140 PH01000154G1080 PH01000154G1520 PH01000163G0850 PH01000164G1160 PH01000167G0500 PH01000171G1030 PH01000176G1150 PH01000176G1170 PH01000183G0180 PH01000183G1130 PH01000188G0820 PH01000191G0390
PH01000196G0050 PH01000196G0330 PH01000196G0340 PH01000203G0610 PH01000205G0570 PH01000205G0840 PH01000229G0700 PH01000230G0200 PH01000231G0750 PH01000231G0920 PH01000235G0110 PH01000235G0770 PH01000246G1010 PH01000254G0150 PH01000254G0610 PH01000259G0280 PH01000259G0530 PH01000260G0100 PH01000263G0390 PH01000276G0830 PH01000277G0970 PH01000280G0520 PH01000284G0800 PH01000285G0510 PH01000288G0180
PH01000295G0710 PH01000316G0940 PH01000319G0230 PH01000327G0330 PH01000336G0490 PH01000346G0130 PH01000349G0780 PH01000357G0170 PH01000357G1050 PH01000370G0370 PH01000371G0320 PH01000371G0690 PH01000380G0450 PH01000387G0070 PH01000388G0780 PH01000390G0680 PH01000392G0500 PH01000399G0890 PH01000408G0830 PH01000411G0180 PH01000426G0070 PH01000426G0080 PH01000427G0780 PH01000432G0200 PH01000435G0520
PH01000436G0040 PH01000436G0630 PH01000436G0730 PH01000438G0420 PH01000439G0680 PH01000445G0310 PH01000462G0320 PH01000465G0170 PH01000465G0860 PH01000467G0890 PH01000472G0410 PH01000475G0380 PH01000480G0720 PH01000489G0310 PH01000490G0100 PH01000493G0770 PH01000503G0550 PH01000510G0120 PH01000511G0680 PH01000530G0450 PH01000535G0260 PH01000537G0680 PH01000548G0440 PH01000554G0650 PH01000555G0490
PH01000562G0290 PH01000567G0390 PH01000571G0500 PH01000578G0460 PH01000585G0800 PH01000589G0920 PH01000609G0290 PH01000613G0500 PH01000614G0500 PH01000625G0150 PH01000630G0430 PH01000640G0190 PH01000642G0030 PH01000650G0450 PH01000653G0240 PH01000654G0330 PH01000666G0650 PH01000679G0310 PH01000721G0350 PH01000724G0490 PH01000726G0540 PH01000727G0540 PH01000731G0120 PH01000736G0120 PH01000760G0510
PH01000764G0060 PH01000771G0560 PH01000779G0210 PH01000781G0750 PH01000794G0510 PH01000800G0400 PH01000804G0260 PH01000815G0260 PH01000818G0300 PH01000820G0110 PH01000836G0540 PH01000839G0020 PH01000877G0310 PH01000878G0460 PH01000878G0620 PH01000883G0550 PH01000891G0190 PH01000891G0360 PH01000892G0250 PH01000895G0300 PH01000896G0310 PH01000901G0380 PH01000919G0300 PH01000935G0190 PH01000940G0200
PH01000942G0010 PH01000944G0490 PH01000946G0030 PH01000955G0510 PH01000965G0260 PH01000968G0250 PH01000968G0510 PH01000974G0320 PH01000984G0340 PH01000993G0280 PH01000996G0330 PH01000998G0310 PH01001005G0580 PH01001028G0620 PH01001047G0230 PH01001072G0490 PH01001078G0420 PH01001083G0350 PH01001086G0190 PH01001099G0310 PH01001107G0540 PH01001136G0420 PH01001174G0220 PH01001176G0520 PH01001181G0050
PH01001191G0050 PH01001221G0130 PH01001222G0410 PH01001232G0320 PH01001232G0330 PH01001233G0460 PH01001237G0070 PH01001246G0580 PH01001262G0160 PH01001269G0300 PH01001275G0530 PH01001281G0230 PH01001296G0370 PH01001320G0030 PH01001327G0090 PH01001328G0570 PH01001355G0380 PH01001355G0390 PH01001385G0300 PH01001400G0040 PH01001405G0430 PH01001426G0090 PH01001439G0210 PH01001447G0250 PH01001454G0420
PH01001461G0030 PH01001463G0130 PH01001470G0110 PH01001473G0280 PH01001474G0270 PH01001480G0160 PH01001483G0050 PH01001487G0280 PH01001493G0360 PH01001504G0170 PH01001513G0210 PH01001520G0350 PH01001536G0030 PH01001538G0180 PH01001551G0060 PH01001568G0240 PH01001572G0450 PH01001579G0230 PH01001638G0300 PH01001646G0070 PH01001665G0020 PH01001686G0140 PH01001713G0140 PH01001723G0310 PH01001724G0420
PH01001740G0230 PH01001751G0070 PH01001782G0440 PH01001796G0260 PH01001817G0240 PH01001832G0330 PH01001838G0110 PH01001892G0320 PH01001894G0060 PH01001914G0370 PH01001939G0270 PH01001943G0290 PH01001947G0070 PH01001989G0010 PH01002003G0270 PH01002033G0160 PH01002035G0320 PH01002043G0110 PH01002050G0070 PH01002084G0140 PH01002103G0380 PH01002103G0390 PH01002126G0140 PH01002134G0090 PH01002164G0150
PH01002207G0220 PH01002217G0090 PH01002222G0060 PH01002243G0270 PH01002245G0190 PH01002249G0290 PH01002273G0100 PH01002281G0120 PH01002293G0300 PH01002342G0040 PH01002435G0020 PH01002443G0130 PH01002461G0300 PH01002467G0130 PH01002530G0020 PH01002566G0180 PH01002570G0180 PH01002593G0160 PH01002647G0250 PH01002654G0090 PH01002656G0020 PH01002717G0020 PH01002718G0180 PH01002763G0140 PH01002801G0100
PH01002820G0170 PH01002833G0140 PH01002840G0180 PH01002851G0080 PH01002869G0040 PH01002882G0030 PH01002980G0150 PH01003019G0170 PH01003023G0010 PH01003023G0290 PH01003026G0020 PH01003070G0060 PH01003149G0030 PH01003165G0060 PH01003177G0050 PH01003182G0180 PH01003236G0060 PH01003264G0150 PH01003268G0230 PH01003304G0090 PH01003382G0180 PH01003429G0090 PH01003484G0150 PH01003485G0070 PH01003594G0040
PH01003643G0140 PH01003704G0280 PH01003786G0150 PH01003929G0140 PH01003942G0010 PH01004004G0060 PH01004012G0140 PH01004252G0100 PH01004294G0010 PH01004320G0160 PH01004336G0140 PH01004359G0020 PH01004457G0100 PH01004502G0120 PH01004505G0160 PH01004518G0080 PH01004593G0060 PH01004612G0030 PH01004628G0090 PH01004686G0060 PH01004743G0110 PH01004766G0040 PH01004879G0070 PH01004884G0060 PH01004945G0040
PH01004977G0070 PH01004979G0080 PH01005083G0010 PH01005226G0080 PH01005399G0020 PH01005572G0060 PH01005914G0050 PH01006027G0010 PH01006053G0020 PH01006119G0040 PH01006649G0050 PH01006649G0060 PH01007084G0020 PH01007206G0020 PH01007394G0020 PH01007750G0010 PH01008342G0020 PH01008576G0010 PH01010078G0020 PH01018750G0010 PH01025660G0010 PH01075115G0010 PH01088584G0010 PH01117651G0010 PH01168019G0010
